KDO(2)-lipid A biosynthesis in Hyphomonas atlantica

Class: Glycolipid biosynthesis. Proteins placed by automatic annotation (unreviewed entries).

Other members. Genes: acpP (HY36_04965, A0A059E0A3)
